A KEGG organism pathway
Organism: Brevibacillus laterosporus (Prokaryotes > Bacteria > Bacilli > Brevibacillus)
Genes are placed on KEGG's reference pathway by orthology. The organism may not use every step.

Reaction sequence 1
(1) Cob(II)yrinate a,c diamide => Adenosyl cobyrinate a,c diamide. 2 ATP + 2 Cob(II)yrinate a,c diamide + [Reduced NADPH---hemoprotein reductase] <=> 2 Triphosphate + 2 Adenosyl cobyrinate a,c diamide + [Oxidized NADPH---hemoprotein reductase] (R12184, EC 2.5.1.17). Catalysed by cob(I)alamin adenosyltransferase: BRLA_c007510; cob(I)alamin adenosyltransferase: BRLA_c011980.
(2) Adenosyl cobyrinate a,c diamide => Adenosyl cobyrinate hexaamide. Adenosyl cobyrinate a,c diamide + 4 L-Glutamine + 4 ATP + 4 H2O <=> Adenosyl cobyrinate hexaamide + 4 L-Glutamate + 4 Orthophosphate + 4 ADP (R05225, EC 6.3.5.10). Catalysed by adenosylcobyric acid synthase: cobQ (BRLA_c011990).
(3) Adenosyl cobyrinate hexaamide => Adenosyl cobinamide. ATP + Adenosyl cobyrinate hexaamide + (R)-1-Aminopropan-2-ol <=> ADP + Orthophosphate + Adenosyl cobinamide (R07302, EC 6.3.1.10). Catalysed by adenosylcobinamide-phosphate synthase: BRLA_c021800.
(4) Adenosyl cobinamide => Adenosyl cobinamide phosphate. Adenosyl cobinamide + ATP <=> Adenosyl cobinamide phosphate + ADP (R05221, EC 2.7.1.156). Catalysed by adenosylcobinamide kinase / adenosylcobinamide-phosphate guanylyltransferase: BRLA_c021760. Alternatively: Adenosyl cobinamide + GTP <=> Adenosyl cobinamide phosphate + GDP (R06558, EC 2.7.1.156). Catalysed by adenosylcobinamide kinase / adenosylcobinamide-phosphate guanylyltransferase: BRLA_c021760.
- Alternative to steps 3-4: Adenosyl cobyrinate hexaamide => Adenosyl cobinamide phosphate. Adenosyl cobyrinate hexaamide + D-1-Aminopropan-2-ol O-phosphate + ATP <=> Adenosyl cobinamide phosphate + ADP + Orthophosphate (R06529, EC 6.3.1.10). Catalysed by adenosylcobinamide-phosphate synthase: BRLA_c021800.
(5) Adenosyl cobinamide phosphate => Adenosine-GDP-cobinamide. Adenosyl cobinamide phosphate + GTP <=> Adenosine-GDP-cobinamide + Diphosphate (R05222, EC 2.7.7.62). Catalysed by adenosylcobinamide kinase / adenosylcobinamide-phosphate guanylyltransferase: BRLA_c021760.
(6) New starting compound: Dimethylbenzimidazole => N1-(5-Phospho-alpha-D-ribosyl)-5,6-dimethylbenzimidazole. Nicotinate D-ribonucleotide + Dimethylbenzimidazole <=> Nicotinate + N1-(5-Phospho-alpha-D-ribosyl)-5,6-dimethylbenzimidazole + H+ (R04148, EC 2.4.2.21). Catalysed by nicotinate-nucleotide--dimethylbenzimidazole phosphoribosyltransferase: BRLA_c021740.
(7) N1-(5-Phospho-alpha-D-ribosyl)-5,6-dimethylbenzimidazole => alpha-Ribazole. N1-(5-Phospho-alpha-D-ribosyl)-5,6-dimethylbenzimidazole + H2O <=> alpha-Ribazole + Orthophosphate (R04594, EC 3.1.3.73). Catalysed by alpha-ribazole phosphatase: BRLA_c021780.
(8) Adenosine-GDP-cobinamide + alpha-Ribazole => Cobamide coenzyme. Cobamide coenzyme + GMP <=> Adenosine-GDP-cobinamide + alpha-Ribazole (R05223, EC 2.7.8.26). Catalysed by adenosylcobinamide-GDP ribazoletransferase: BRLA_c021770.

Reaction sequence 2
(1) Siroheme => 12,18-Didecarboxysiroheme. Siroheme <=> 12,18-Didecarboxysiroheme + 2 CO2 (R12000, EC 4.1.1.111). Catalysed by siroheme decarboxylase: BRLA_c012270.
(2) 12,18-Didecarboxysiroheme <=> Fe-coproporphyrin III (R12001). Catalysed by Fe-coproporphyrin III synthase: albA_2 (BRLA_c027170).
(3) Fe-coproporphyrin III => Heme. Fe-coproporphyrin III + 2 S-Adenosyl-L-methionine <=> Heme + 2 CO2 + 2 5'-Deoxyadenosine + 2 L-Methionine (R12002, EC 1.3.98.6). Catalysed by AdoMet-dependent heme synthase: albA_1 (BRLA_c027150). Alternatively: Fe-coproporphyrin III + 2 Hydrogen peroxide <=> Heme + 2 CO2 + 4 H2O (R11522, EC 1.3.98.5). Catalysed by hydrogen peroxide-dependent heme synthase: BRLA_c040460.

Reaction sequence 3
(1) Uroporphyrinogen III => Precorrin 2. 2 S-Adenosyl-L-methionine + Uroporphyrinogen III <=> 2 S-Adenosyl-L-homocysteine + Precorrin 2 (R03194, EC 2.1.1.107). Catalysed by uroporphyrinogen III methyltransferase / synthase: BRLA_c012250.
(2) Precorrin 2 => Sirohydrochlorin. Precorrin 2 + NAD+ <=> Sirohydrochlorin + NADH + H+ (R03947, EC 1.3.1.76). Catalysed by precorrin-2 dehydrogenase: BRLA_c012230.
(3) Sirohydrochlorin => Cobalt-sirohydrochlorin. Sirohydrochlorin + Cobalt ion <=> Cobalt-sirohydrochlorin + 2 H+ (R05807, EC 4.99.1.3). Catalysed by sirohydrochlorin cobaltochelatase: BRLA_c011890.
(4) Cobalt-sirohydrochlorin => Cobalt-factor III. Cobalt-sirohydrochlorin + S-Adenosyl-L-methionine <=> Cobalt-factor III + S-Adenosyl-L-homocysteine (R05808, EC 2.1.1.151). Catalysed by precorrin-2/cobalt-factor-2 C20-methyltransferase: BRLA_c011940.
(5) Cobalt-factor III => Cobalt-precorrin 4. S-Adenosyl-L-methionine + Cobalt-factor III + Reduced acceptor <=> S-Adenosyl-L-homocysteine + Cobalt-precorrin 4 + Acceptor (R11580, EC 2.1.1.272). Catalysed by cobalt-factor III methyltransferase: BRLA_c011880.
(6) Cobalt-precorrin 4 => Cobalt-precorrin 5A. Cobalt-precorrin 4 + S-Adenosyl-L-methionine <=> Cobalt-precorrin 5A + S-Adenosyl-L-homocysteine (R05810, EC 2.1.1.271). Catalysed by precorrin-4/cobalt-precorrin-4 C11-methyltransferase: BRLA_c011950.
(7) Cobalt-precorrin 5A => Cobalt-precorrin 5B. Cobalt-precorrin 5A + H2O <=> Cobalt-precorrin 5B + Acetaldehyde (R07772, EC 3.7.1.12). Catalysed by cobalt-precorrin 5A hydrolase: cbiG (BRLA_c011960).
(8) Cobalt-precorrin 5B => Cobalt-precorrin 6. Cobalt-precorrin 5B + S-Adenosyl-L-methionine <=> Cobalt-precorrin 6 + S-Adenosyl-L-homocysteine (R07773, EC 2.1.1.195). Catalysed by cobalt-precorrin-5B (C1)-methyltransferase: BRLA_c011920.
(9) Cobalt-precorrin 6 => Cobalt-dihydro-precorrin 6. Cobalt-precorrin 6 + NADH + H+ <=> Cobalt-dihydro-precorrin 6 + NAD+ (R05812, EC 1.3.1.106). Catalysed by precorrin-6A/cobalt-precorrin-6A reductase: BRLA_c011900.
(10) Cobalt-dihydro-precorrin 6 => Cobalt-precorrin 7. Cobalt-dihydro-precorrin 6 + S-Adenosyl-L-methionine <=> Cobalt-precorrin 7 + S-Adenosyl-L-homocysteine + CO2 (R07774, EC 2.1.1.196). Catalysed by precorrin-6B C5,15-methyltransferase / cobalt-precorrin-6B C5,C15-methyltransferase: BRLA_c011930.
(11) Cobalt-precorrin 7 => Cobalt-precorrin 8. Cobalt-precorrin 7 + S-Adenosyl-L-methionine <=> Cobalt-precorrin 8 + S-Adenosyl-L-homocysteine (R07775, EC 2.1.1.289). Catalysed by precorrin-6B C5,15-methyltransferase / cobalt-precorrin-6B C5,C15-methyltransferase: BRLA_c011930.
(12) Cobalt-precorrin 8 <=> Cobyrinate (R05814, EC 5.4.99.60). Catalysed by precorrin-8X/cobalt-precorrin-8 methylmutase: BRLA_c011910.
(13) Cobyrinate => Cob(II)yrinate a,c diamide. Cobyrinate + 2 L-Glutamine + 2 ATP + 2 H2O <=> Cob(II)yrinate a,c diamide + 2 L-Glutamate + 2 ADP + 2 Orthophosphate (R05815, EC 6.3.5.11). Catalysed by cobyrinic acid a,c-diamide synthase: cobB (BRLA_c011970).

Reaction sequence 4 (genes listed for only part of it)
(1) L-Glutamyl-tRNA(Glu) => (S)-4-Amino-5-oxopentanoate. L-Glutamyl-tRNA(Glu) + NADPH + H+ <=> (S)-4-Amino-5-oxopentanoate + tRNA(Glu) + NADP+ (R04109, EC 1.2.1.70). Catalysed by glutamyl-tRNA reductase: BRLA_c012210.
(2) (S)-4-Amino-5-oxopentanoate => 5-Aminolevulinate. 5-Aminolevulinate <=> (S)-4-Amino-5-oxopentanoate (R02272, EC 5.4.3.8). Catalysed by glutamate-1-semialdehyde 2,1-aminomutase: BRLA_c007390, BRLA_c012280.
(3) 5-Aminolevulinate => Porphobilinogen. 2 5-Aminolevulinate <=> Porphobilinogen + 2 H2O (R00036, EC 4.2.1.24). Catalysed by porphobilinogen synthase: BRLA_c012260.
(4) Porphobilinogen => Hydroxymethylbilane. 4 Porphobilinogen + H2O <=> Hydroxymethylbilane + 4 Ammonia (R00084, EC 2.5.1.61). Catalysed by hydroxymethylbilane synthase: BRLA_c012240.
(5) Hydroxymethylbilane => Uroporphyrinogen III. Hydroxymethylbilane <=> Uroporphyrinogen III + H2O (R03165, EC 4.2.1.75). Catalysed by uroporphyrinogen III methyltransferase / synthase: BRLA_c012250.
(6) Uroporphyrinogen III => Precorrin 2. Reaction R03194 (BRLA_c012250), as in step 1 of reaction sequence 3.
(7) Precorrin 2 => Sirohydrochlorin. Reaction R03947 (BRLA_c012230), as in step 2 of reaction sequence 3.
(8) Sirohydrochlorin => Siroheme. Reaction R02864. No gene is listed for this step.

Reaction sequence 5 (genes listed for only part of it)
(1) Uroporphyrinogen III => Precorrin 2. Reaction R03194 (BRLA_c012250), as in step 1 of reaction sequence 3.
(2) Precorrin 2 => Precorrin 3A. S-Adenosyl-L-methionine + Precorrin 2 <=> S-Adenosyl-L-homocysteine + Precorrin 3A + H+ (R03948, EC 2.1.1.130). Catalysed by precorrin-2/cobalt-factor-2 C20-methyltransferase: BRLA_c011940.
(3) Precorrin 3A => Precorrin 3B. Reaction R05217. No gene is listed for this step.
(4) Precorrin 3B => Precorrin 4. Reaction R05180. No gene is listed for this step.
(5) Precorrin 4 => Precorrin 5. S-Adenosyl-L-methionine + Precorrin 4 <=> S-Adenosyl-L-homocysteine + Precorrin 5 (R05181, EC 2.1.1.133). Catalysed by precorrin-4/cobalt-precorrin-4 C11-methyltransferase: BRLA_c011950.
(6) Precorrin 5 => Precorrin 6X. Reaction R05219. No gene is listed for this step.
(7) Precorrin 6X => Precorrin 6Y. Precorrin 6Y + NADP+ <=> Precorrin 6X + NADPH + H+ (R05150, EC 1.3.1.54). Catalysed by precorrin-6A/cobalt-precorrin-6A reductase: BRLA_c011900.
(8) Precorrin 6Y => Precorrin 8X. 2 S-Adenosyl-L-methionine + Precorrin 6Y <=> 2 S-Adenosyl-L-homocysteine + Precorrin 8X + CO2 (R05149, EC 2.1.1.132). Catalysed by precorrin-6B C5,15-methyltransferase / cobalt-precorrin-6B C5,C15-methyltransferase: BRLA_c011930.
(9) Precorrin 8X <=> Hydrogenobyrinate (R05177, EC 5.4.99.61). Catalysed by precorrin-8X/cobalt-precorrin-8 methylmutase: BRLA_c011910.
(10) Hydrogenobyrinate => Hydrogenobyrinate a,c diamide. Hydrogenobyrinate + 2 L-Glutamine + 2 ATP + 2 H2O <=> Hydrogenobyrinate a,c diamide + 2 Orthophosphate + 2 L-Glutamate + 2 ADP (R05224, EC 6.3.5.9). Catalysed by cobyrinic acid a,c-diamide synthase: cobB.
(11) Hydrogenobyrinate a,c diamide => Cob(II)yrinate a,c diamide. Reaction R05227. No gene is listed for this step.

Further reactions
- Coproporphyrinogen III => Protoporphyrinogen IX. Coproporphyrinogen III + 2 S-Adenosyl-L-methionine <=> Protoporphyrinogen IX + 2 CO2 + 2 L-Methionine + 2 5'-Deoxyadenosine (R06895, EC 1.3.98.3). Catalysed by oxygen-independent coproporphyrinogen III oxidase: BRLA_c012960.
- Cob(I)yrinate a,c diamide => Adenosyl cobyrinate a,c diamide. Cob(I)yrinate a,c diamide + ATP <=> Adenosyl cobyrinate a,c diamide + Triphosphate (R05220, EC 2.5.1.17). Catalysed by cob(I)alamin adenosyltransferase: BRLA_c007510; cob(I)alamin adenosyltransferase: BRLA_c011980.
- Heme => Heme O. Heme + H2O + trans,trans-Farnesyl diphosphate <=> Heme O + Diphosphate (R07411, EC 2.5.1.141). Catalysed by heme o synthase: BRLA_c023500, BRLA_c042430.
- Heme O => Heme A. Heme O + H2O + 2 Acceptor <=> Heme A + 2 Reduced acceptor (R07412, EC 1.17.99.9). Catalysed by heme a synthase: BRLA_c042420.
- Heme => 5-Oxo-delta-bilirubin + Fe2+. Heme + 5 Reduced acceptor + 4 Oxygen <=> 5-Oxo-delta-bilirubin + Fe2+ + Formaldehyde + 5 Acceptor + 4 H2O (R10468, EC 1.14.99.48). Catalysed by heme oxygenase (staphylobilin-producing): hmoA (BRLA_c025910).
- Adenosyl cobinamide => Adenosyl cobyrinate hexaamide. Adenosyl cobyrinate hexaamide + (R)-1-Aminopropan-2-ol <=> Adenosyl cobinamide + H2O (R05226, EC 3.5.1.90). Catalysed by adenosylcobinamide hydrolase: BRLA_c021790.
- Cob(I)alamin => Cobamide coenzyme. ATP + Cob(I)alamin <=> Triphosphate + Cobamide coenzyme (R01492, EC 2.5.1.154, 2.5.1.17). Catalysed by cob(I)alamin adenosyltransferase: BRLA_c007510; ethanolamine utilization cobalamin adenosyltransferase: BRLA_c026750; cob(I)alamin adenosyltransferase: BRLA_c011980.
- L-Threonine O-3-phosphate => D-1-Aminopropan-2-ol O-phosphate. L-Threonine O-3-phosphate <=> D-1-Aminopropan-2-ol O-phosphate + CO2 (R06530, EC 4.1.1.81). Catalysed by threonine-phosphate decarboxylase: BRLA_c021750.
- Cobinamide => Adenosyl cobinamide. ATP + Cobinamide <=> Triphosphate + Adenosyl cobinamide (R07268, EC 2.5.1.17). Catalysed by cob(I)alamin adenosyltransferase: BRLA_c007510; cob(I)alamin adenosyltransferase: BRLA_c011980.

The pathway described above: Porphyrin metabolism - Brevibacillus laterosporus
KEGG pathway blr00860
Class: Metabolism > Metabolism of cofactors and vitamins

Modules complete in this genome
- Cobalamin biosynthesis, cobyrinate a,c-diamide => cobalamin (M00122)
- Heme biosynthesis, archaea, siroheme => heme (M00847)
